Lipoic acid metabolism in unclassified Prevotellaceae (metagenomic species pangenome msp_0495)
Subsystem of Gut microbiome atlas model msp_0495, a genome-scale metabolic model of unclassified Prevotellaceae (metagenomic species pangenome msp_0495). It holds 4 reactions.
The model file names no subsystems; reactions are grouped by the subsystem or pathway that their identifiers have in BiGG, VMH, KEGG or MetaCyc, so a group may be only a fragment of its pathway.

1. octanoyl-[acp]:protein N6-octanoyltransferase (rxn07580), EC 2.3.1.181
   Octanoyl-ACP + Apoprotein -> H+ + ACP + Protein N6-(octanoyl)lysine  (cytosol)

2. protein N6-(octanoyl)lysine:sulfur sulfurtransferase (rxn14033), EC 2.8.1.8
   2 S-Adenosyl-L-methionine + 2 S + Protein N6-(octanoyl)lysine -> 2 L-Methionine + 2 5'-Deoxyadenosine + Protein N6-(lipoyl)lysine  (cytosol)

3. ATP:lipoate adenylyltransferase (rxn07584), EC 2.7.7.63
   ATP + H+ + Lipoate <-> PPi + Lipoyl-AMP  (cytosol)

4. rxn07585, EC 2.7.7.63
   Lipoyl-AMP + Apoprotein -> AMP + H+ + Protein N6-(lipoyl)lysine  (cytosol)